RNA biosynthesis > transcriptional regulation > transcriptional repression > transcriptional repressor (NF-X1)
Schrenkiella parvula, MapMan bin assignment (PLAZA 5.0)

Identifier: 15.5.51.5
Parent bin: RNA biosynthesis > transcriptional regulation > transcriptional repression

Genes assigned to this bin (2):
- Sp1g08800
- Sp6g37233
